Cell wall organisation > hemicellulose > heteromannan > modification and degradation
Lotus japonicus, MapMan bin assignment (PLAZA 5.0)

Identifier: 21.2.3.2
Parent bin: Cell wall organisation > hemicellulose > heteromannan
Child terms with annotated genes: Cell wall organisation > hemicellulose > heteromannan > modification and degradation > mannan O-acetyltransferase (MOAT) (3); Cell wall organisation > hemicellulose > heteromannan > modification and degradation > endo-beta-1,4-mannanase (10)

Cell wall organisation > hemicellulose > heteromannan > modification and degradation > mannan O-acetyltransferase (MOAT) (3):
Lj4g0027038, Lj1g0016011, Lj3g0016209

Cell wall organisation > hemicellulose > heteromannan > modification and degradation > endo-beta-1,4-mannanase (10):
- Lj1g0000954
- Lj1g0010928
- Lj1g0013988
- Lj1g0015452
- Lj2g0020855
- Lj3g0004196
- Lj3g0005160
- Lj3g0009658
- Lj3g0026659
- Lj5g0020279
